Enzyme: Ptprr
Organism: Mus musculus (translated from human by orthology)
Modification: phosphorylation
Protein name: Receptor-type tyrosine-protein phosphatase R

Substrates and sites (the sources may list a subunit or partner of the modifying enzyme):
- Mapk1: Tyr185 [SIGNOR; PMID 11493009]
- Mapk7: Tyr221 [SIGNOR; PMID 12042304]
- Pxn: Tyr88 [SIGNOR; PMID 20133777]
- Stat3: Tyr704 [SIGNOR; PMID 17360477]; Tyr705 [SIGNOR; PMID 17360477]